Biotin biosynthesis in Haloterrigena salina JCM 13891

Class: Cofactor biosynthesis. Proteins placed by automatic annotation (unreviewed entries).

Sub-pathway: biotin from 7,8-diaminononanoate
Step 1 of 2: dethiobiotin synthase (EC 6.3.3.3). Genes: bioD (C477_14598, M0C4I8)
  (7R,8S)-7,8-diammoniononanoate + CO2 + ATP = (4R,5S)-dethiobiotin + ADP + phosphate + 3 H(+) [RHEA:15805]
Step 2 of 2: biotin synthase (EC 2.8.1.6). Genes: bioB (C477_14613, M0C3E9)
  (4R,5S)-dethiobiotin + (sulfur carrier)-SH + 2 reduced [2Fe-2S]-[ferredoxin] + 2 S-adenosyl-L-methionine = (sulfur carrier)-H + biotin + 2 5'-deoxyadenosine + 2 L-methionine + 2 oxidized [2Fe-2S]-[ferredoxin] [RHEA:22060]

Not placed at a step:
Member: 8-amino-7-oxononanoate carboxylating dehydrogenase (EC 2.6.1.121). Genes: bioU (C477_14608, M0C0Q2)
  N(6)-[(2S,3R)-2-amino-8-carboxyoctan-3-yl]-L-lysyl-[protein] + CO2 + NAD(+) + H2O = (7R,8S)-8-amino-7-(carboxyamino)nonanoate + (S)-2-amino-6-oxohexanoyl-[protein] + NADH + 3 H(+) [RHEA:63676]
  (8S)-8-amino-7-oxononanoate + L-lysyl-[protein] + NADPH + H(+) = N(6)-[(2S,3R)-2-amino-8-carboxyoctan-3-yl]-L-lysyl-[protein] + NADP(+) + H2O [RHEA:63664]
  N(6)-[(2S,3R)-2-amino-8-carboxyoctan-3-yl]-L-lysyl-[protein] + CO2 + NADP(+) + H2O = (7R,8S)-8-amino-7-(carboxyamino)nonanoate + (S)-2-amino-6-oxohexanoyl-[protein] + NADPH + 3 H(+) [RHEA:63668]
  (8S)-8-amino-7-oxononanoate + L-lysyl-[protein] + NADH + H(+) = N(6)-[(2S,3R)-2-amino-8-carboxyoctan-3-yl]-L-lysyl-[protein] + NAD(+) + H2O [RHEA:63672]
  (8S)-8-amino-7-oxononanoate + L-lysyl-[protein] + CO2 = (7R,8S)-8-amino-7-(carboxyamino)nonanoate + (S)-2-amino-6-oxohexanoyl-[protein] + 2 H(+) [RHEA:63660]
